Carbohydrate-active enzymes of one genome, by CAZy family (locus or protein name [GenBank protein]).
Glycoside Hydrolases (GH) in 32 proteins; GlycosylTransferases (GT) in 37 proteins; Polysaccharide Lyases (PL) in 3 proteins; Carbohydrate Esterases (CE) in 4 proteins; Carbohydrate-Binding Modules (CBM) in 6 proteins

GH1
  FVO59_06970 [QMU96993.1]
  FVO59_09915 [QMU97501.1]
  FVO59_03755 [QMU98591.1]
GH3
  FVO59_01005 [QMU95932.1]
  FVO59_00335 [QMU95820.1]
GH5
  FVO59_04250 [QMU96507.1]
GH13
  FVO59_05245 [QMU96686.1]
  FVO59_06930 [QMU96985.1]
  FVO59_13465 [QMU98095.1]
  FVO59_02730 [QMU96242.1]
GH20
  FVO59_10005 [QMU97517.1]
  FVO59_04225 [QMU96502.1]
GH29
  FVO59_12940 [QMU98004.1]
  FVO59_08435 [QMU97240.1]
GH31
  FVO59_09920 (YicI) [QMU97502.1]
GH31+CBM51
  FVO59_02155 [QMU96133.1]
GH35
  FVO59_06780 [QMU96960.1]
GH38
  FVO59_04265 [QMU96510.1]
GH43
  FVO59_03910 [QMU96449.1]
GH65
  FVO59_04930 [QMU96629.1]
  FVO59_01870 [QMU96079.1]
GH93
  FVO59_03750 [QMU96420.1]
GH101+CBM51+CBM51
  FVO59_06770 [QMU96958.1]
GH130
  FVO59_05390 [QMU96713.1]
GH154
  FVO59_03290 [QMU96338.1]
GH171
  FVO59_01010 [QMU95933.1]
GH184
  FVO59_01885 [QMU96082.1]
GHnc
  FVO59_13435 [QMU98769.1]
  FVO59_03935 [QMU96453.1]
GT2
  FVO59_11275 [QMU97727.1]
  FVO59_13650 [QMU98128.1]
  FVO59_11175 [QMU98721.1]
  FVO59_09300 [QMU97389.1]
  FVO59_09380 [QMU97403.1]
  FVO59_11250 [QMU97723.1]
  FVO59_05500 [QMU98615.1]
  FVO59_11235 [QMU97720.1]
  FVO59_07605 [QMU97107.1]
  FVO59_10755 [QMU98711.1]
  FVO59_11265 [QMU98727.1]
  FVO59_11325 [QMU97736.1]
  FVO59_11240 [QMU97721.1]
  FVO59_09310 [QMU97391.1]
GT4
  FVO59_04095 [QMU96479.1]
  FVO59_09375 [QMU98685.1]
  FVO59_09305 [QMU97390.1]
  FVO59_12555 [QMU97938.1]
  FVO59_09230 [QMU98683.1]
  FVO59_09425 [QMU97412.1]
  FVO59_09515 [QMU97428.1]
  FVO59_04760 [QMU96598.1]
  FVO59_09370 [QMU97402.1]
  FVO59_09405 [QMU97408.1]
  FVO59_09410 [QMU97409.1]
  FVO59_14780 (GlgA) [QMU98307.1]
  FVO59_09415 [QMU97410.1]
GT4+GT2
  FVO59_09420 [QMU97411.1]
GT20
  FVO59_12910 [QMU97999.1]
GT28
  FVO59_15695 [QMU98464.1]
GT39
  FVO59_00820 [QMU98550.1]
GT51
  FVO59_01785 [QMU98563.1]
GT119
  FVO59_15700 (FtsW) [QMU98465.1]
  FVO59_05800 [QMU96789.1]
GTnc
  FVO59_11215 [QMU97716.1]
  FVO59_09390 [QMU97405.1]
PL8
  FVO59_03415 [QMU96360.1]
  FVO59_04000 [QMU96463.1]
  FVO59_06070 [QMU96836.1]
CE4
  FVO59_01205 [QMU95966.1]
CE7
  FVO59_06065 [QMU98621.1]
CE9
  FVO59_10000 [QMU97516.1]
CE14
  FVO59_05200 (MshB) [QMU96677.1]
CBM48+GH13
  FVO59_13470 (GlgX) [QMU98096.1]
  FVO59_13460 (GlgB) [QMU98094.1]
CBM50
  FVO59_00190 [QMU95796.1]
CBM50+CBM50+CBM50+GH184
  FVO59_15755 [QMU98476.1]

Together, these records describe Microbacterium esteraromaticum B24.